A KEGG organism pathway
Organism: Corynebacterium jeikeium (Prokaryotes > Bacteria > Actinomycetota > Corynebacterium)
The steps and any description are KEGG's general ones. This genome's genes are matched to them by orthology.

Genes:
- rpsA (jk0820): 30S ribosomal protein S1 [K02945]
- rpsB (jk1175): 30S ribosomal protein S2 [K02967]
- rpsC (jk1827): 30S ribosomal protein S3 [K02982]
- rpsD (jk1759): 30S ribosomal protein S4 [K02986]
- rpsE (jk1794): 30S ribosomal protein S5 [K02988]
- rpsF (jk2066): 30S ribosomal protein S6 [K02990]
- rpsG (jk1841): 30S ribosomal protein S7 [K02992]
- rpsH (jk1797): 30S ribosomal protein S8 [K02994]
- rpsI (jk1744): 30S ribosomal protein S9 [K02996]
- rpsJ (jk1834): 30S ribosomal protein S10 [K02946]
- rpsK (jk1760): 30S ribosomal protein S11 [K02948]
- rpsL (jk1842): 30S ribosomal protein S12 [K02950]
- rpsM (jk1761): 30S ribosomal protein S13 [K02952]
- rpsN (jk1537): 30S ribosomal protein S14 [K02954]
- rpsO (jk1135): 30S ribosomal protein S15 [K02956]
- rpsP (jk1193): 30S ribosomal protein S16 [K02959]
- rpsQ (jk1824): 30S ribosomal protein S17 [K02961]
- rpsR (jk1538): 30S ribosomal protein S18 [K02963]
- rpsS (jk1829): 30S ribosomal protein S19 [K02965]
- rpsT (jk0575): 30S ribosomal protein S20 [K02968]
- rplA (jk1859): 50S ribosomal protein L1 [K02863]
- rplB (jk1830): 50S ribosomal protein L2 [K02886]
- rplC (jk1833): 50S ribosomal protein L3 [K02906]
- rplD (jk1832): 50S ribosomal protein L4 [K02926]
- rplE (jk1799): 50S ribosomal protein L5 [K02931]
- rplF (jk1796): 50S ribosomal protein L6 [K02933]
- rplL (jk1848): 50S ribosomal protein L7/L12 [K02935]
- rplI (jk2064): 50S ribosomal protein L9 [K02939]
- rplJ (jk1849): 50S ribosomal protein L10 [K02864]
- rplK (jk1860): 50S ribosomal protein L11 [K02867]
- rplM (jk1745): 50S ribosomal protein L13 [K02871]
- rplN (jk1801): 50S ribosomal protein L14 [K02874]
- rplO (jk1792): 50S ribosomal protein L15 [K02876]
- rplP (jk1826): 50S ribosomal protein L16 [K02878]
- rplQ (jk1757): 50S ribosomal protein L17 [K02879]
- rplR (jk1795): 50S ribosomal protein L18 [K02881]
- rplS (jk1184): 50S ribosomal protein L19 [K02884]
- rplT (jk0836): 50S ribosomal protein L20 [K02887]
- rplU (jk0557): 50S ribosomal protein L21 [K02888]
- rplV (jk1828): 50S ribosomal protein L22 [K02890]
- rplW (jk1831): 50S ribosomal protein L23 [K02892]
- rplX (jk1800): 50S ribosomal protein L24 [K02895]
- rplY (jk1494): 50S ribosomal protein L25 [K02897]
- rpmA (jk0558): 50S ribosomal protein L27 [K02899]
- rpmB (jk1535): 50S ribosomal protein L28 [K02902]
- rpmC (jk1825): 50S ribosomal protein L29 [K02904]
- rpmD (jk1793): 50S ribosomal protein L30 [K02907]
- rpmE (jk1534): 50S ribosomal protein L31 [K02909]
- rpmF (jk1533): 50S ribosomal protein L32 [K02911]
- rpmG (jk1536): 50S ribosomal protein L33 [K02913]
- rpmH (jk2104): 50S ribosomal protein L34 [K02914]
- rpmI (jk0835): 50S ribosomal protein L35 [K02916]
- rpmJ (jk0475): 50S ribosomal protein L36 [K02919]
- 16S_rRNA (rrsA): 16S ribosomal RNA [K01977]
- 16S_rRNA (rrsB): 16S ribosomal RNA [K01977]
- hypothetical_rRNA (rrsC): hypothetical rRNA [K01977]
- 23S_rRNA (rrlC): 23S ribosomal RNA [K01980]
- 23S_rRNA (rrlB): 23S ribosomal RNA [K01980]
- 23S_rRNA (rrlA): 23S ribosomal RNA [K01980]
- 5S_rRNA (rrfA): 5S ribosomal RNA [K01985]
- 5S_rRNA (rrfB): 5S ribosomal RNA [K01985]
- 5S_rRNA (rrfC): 5S ribosomal RNA [K01985]

Name of this pathway: Ribosome - Corynebacterium jeikeium
KEGG pathway cjk03010
Class: Genetic Information Processing > Translation
